Organism: Schrenkiella parvula
Source: MapMan bin assignment (PLAZA 5.0)

Chloroplast (47):
Sp1g03780, Sp1g05660, Sp1g19170, Sp1g23290, Sp1g35520, Sp1g37640, Sp2g12580, Sp2g20060, Sp2g27650, Sp3g01480, Sp3g14660, Sp3g16990, Sp3g18550, Sp3g21420, Sp3g30110, Sp3g30720, Sp3g32210, Sp4g00040, Sp4g02930, Sp4g03840, Sp4g05280, Sp4g11640, Sp4g13980, Sp4g27850, Sp5g14360,
Sp5g14980, Sp5g25670, Sp5g34620, Sp5g34820, Sp6g01650, Sp6g02420, Sp6g03350, Sp6g06020, Sp6g14660, Sp6g22700, Sp6g24120, Sp6g27550, Sp6g37800, Sp6g38800, Sp6g40850, Sp7g13010, Sp7g21330, Sp7g28490, Sp7g30000, Sp7g31050, Sp7g33220, Sp7g37290

Mitochondrion (37):
Sp1g02890 Sp1g15670 Sp1g16280 Sp1g23620 Sp1g37220 Sp1g37230 Sp1g41500 Sp2g01740 Sp2g08800 Sp2g16205 Sp2g16210 Sp2g25070 Sp2g25220 Sp3g08040 Sp3g09400 Sp3g18030 Sp3g32480 Sp3g33730 Sp4g12260 Sp4g18060 Sp4g19730 Sp4g24390 Sp4g28470 Sp5g03820 Sp5g04820
Sp5g27810 Sp5g30310 Sp6g00070 Sp6g12920 Sp6g31920 Sp6g33910 Sp6g34910 Sp6g37330 Sp6g39660 Sp7g00380 Sp7g01020 Sp7g21690

Endoplasmic reticulum (26):
Sp1g00390, Sp1g13630, Sp1g25250, Sp1g35120, Sp1g35810, Sp2g25150, Sp2g26340, Sp3g18950, Sp3g32260, Sp4g16530, Sp4g25740, Sp4g27130, Sp5g02680, Sp5g12980, Sp5g13410, Sp5g22670, Sp5g35840, Sp6g09620, Sp6g12640, Sp6g22050, Sp6g23200, Sp6g37220, Sp7g14990, Sp7g19260, Sp7g22900,
Sp7g28470

Peroxisome (17):
Sp6g18140, Sp3g03310, Sp4g07000, Sp3g02480, Sp3g08870, Sp4g27730, Sp3g06480, Sp3g16270, Sp1g25120, Sp6g34430, Sp2g25960, Sp2g21860, Sp1g01990, Sp5g35950, Sp6g26670, Sp3g19830, Sp1g35610

Nucleus (71):
Sp3g05690, Sp3g30230, Sp4g09050, Sp2g25780, Sp6g20290, Sp3g03340, Sp5g30480, Sp4g23860, Sp3g14320, Sp5g34360, Sp4g27070, Sp3g02150, Sp5g05690, Sp2g20420, Sp6g36790, Sp7g37050, Sp7g28720, Sp4g28560, Sp5g05250, Sp1g05900, SpUn0909_0020, Sp1g10180, Sp6g17120, Sp7g14620, Sp3g12380,
Sp6g15610, Sp6g25090, Sp5g03960, Sp4g22100, Sp1g22490, Sp6g39620, Sp6g24380, Sp3g07380, Sp2g00410, Sp3g03870, Sp1g09000, Sp3g14680, Sp7g30680, Sp3g04600, Sp4g12620, Sp2g04870, SpUn0909_0010, Sp6g27120, Sp6g37210, Sp7g34650, Sp2g19660, Sp5g00400, Sp3g08960, Sp3g15510, Sp3g07360,
Sp1g38990, Sp6g02050, Sp5g35080, Sp5g35090, Sp1g28860, Sp1g23460, Sp6g24590, Sp3g23610, Sp1g23550, Sp5g27640, Sp7g25600, Sp1g24160, Sp5g28210, Sp7g01430, Sp1g07880, Sp4g14060, Sp1g41160, Sp1g13290, Sp1g11500, Sp2g28010, Sp3g07340

Plasmodesmata intercellular trafficking (2):
Sp3g07220, Sp6g34840

MapMan bin: Protein translocation
Identifier: 23
Child terms with annotated genes: Protein translocation > chloroplast (47); Protein translocation > mitochondrion (37); Protein translocation > endoplasmic reticulum (26); Protein translocation > peroxisome (17); Protein translocation > nucleus (71); Protein translocation > plasmodesmata intercellular trafficking (2)
